unsaturated, even numbered fatty acid β-oxidation

Organism: Phaseolus vulgaris
Source: CommonbeanCyc enzyme list, placed on PMN pathways by enzyme name (computationally predicted pathway/genome database)

Steps:
1. a 2,3,4-saturated (3R)-3-hydroxyacyl-CoA <=> a 2,3,4-saturated (3S)-3-hydroxyacyl-CoA (EC 5.1.2.3; OHBUTYRYL-COA-EPIM-RXN)
   enzyme: 3-hydroxybutyryl-CoA epimerase, encoded by Phvul.003G096400, Phvul.003G096500, Phvul.004G164800
2. a 2,3,4-saturated (3R)-3-hydroxyacyl-CoA => a (2E)-2-enoyl-CoA + H2O (EC 4.2.1.119; RXN-7699)
   enzyme: D-specific enoyl-CoA hydratase, encoded by Phvul.008G171900, Phvul.008G206400, Phvul.001G022000, Phvul.008G172000, Phvul.009G020900
3. a (2E,4Z)-2,4-dienoyl-CoA + NADPH + H+ => a (3E)-3-enoyl-CoA + NADP+ (EC 1.3.1.124; RXN-7835)
   enzyme: 2,4-dienoyl-CoA reductase, encoded by Phvul.011G177250
4. a (3E)-3-enoyl-CoA <=> a (2E)-2-enoyl-CoA (EC 5.3.3.8; RXN-7836)
   enzyme: enoyl-CoA isomerase, encoded by Phvul.003G096400, Phvul.003G096500, Phvul.007G272300, Phvul.008G013200, Phvul.004G164800, Phvul.006G189000
5. a (2E)-2-enoyl-CoA + H2O <=> a 2,3,4-saturated (3S)-3-hydroxyacyl-CoA (EC 4.2.1.17; ENOYL-COA-HYDRAT-RXN)
   enzyme: enoyl-CoA hydratase, encoded by Phvul.003G096400, Phvul.003G096500, Phvul.004G164800
   follows step 2

Genes (12): Phvul.003G096400, Phvul.003G096500, Phvul.004G164800, Phvul.008G171900, Phvul.008G206400, Phvul.001G022000, Phvul.008G172000, Phvul.009G020900, Phvul.011G177250, Phvul.007G272300, Phvul.008G013200, Phvul.006G189000

Identifier: PWY-5138
Synonyms: fatty acid β-oxidation IV (unsaturated, even number)
Pathway class: Fatty Acid Degradation
Evidence in the reference record: computational

Summary (from the reference record of this pathway):
Some of the most prevalent fatty acids in lipid storage tissues, such as linoleate and α-linolenate, contain cis-double bonds on even-numbered carbons. When such fatty acids are processed by the first enzyme of the core β-oxidation pathway, short-chain acyl-CoA oxidase (see fatty acid β-oxidation II (peroxisome)), they are converted into a (2E,4Z)-2,4-dienoyl-CoA. This intermediate cannot proceed directly through the core β-oxidation pathway, and must be processed via either of two alternative routes. In the first route a (2E,4Z)-2,4-dienoyl-CoA enters the so called reductase/isomerase pathway, which involves the enzymes 2,4-dienoyl-CoA reductase and delta-3, delta2-enoyl-CoA isomerase. In this route the dienoyl-CoA is converted to a (2E)-2-enoyl-CoA, which can be processed further by the core β-oxidation pathway. Alternatively, a (2E,4Z)-2,4-dienoyl-CoA can be converted to a (2Z)-2-enoyl-CoA through one more cycle of core beta-oxidation pathway. A cis-2-enoyl-CoA cannot be completely degraded via the core β-oxidation pathway since its hydratation yields a 2,3,4-saturated (3R)-3-hydroxyacyl-CoA which is not a substrate for ENZRXN-12592. Thus, the D-3-hydroxyacyl-CoA enters the so called epimerase pathway that involves converting a 2,3,4-saturated (3R)-3-hydroxyacyl-CoA to a 2,3,4-saturated (3S)-3-hydroxyacyl-CoA by ENZRXN-12606. Alternatively, this conversion can be performed by two stereo-specific enoyl-CoA hydratases. The L-3-hydroxyacyl-CoA then returns to the core β-oxidation pathway for complete degradation. The ENZRXN-12609 and ENZRXN-12606 activities, together with two enzyme activities also found in the core β-oxidation pathway, namely ENZRXN-12601 (2-enoyl-CoA hydratase I) and ENZRXN-12592, are attributed to a single multifunctional protein (MFP). Studies in Cucumis sativus cotyledon suggested the epimerase pathway is much more effective than the reductase/isomerase pathway [PMID 1879422], whereas studies in Arabidopsis thaliana indicated that both pathways have a similar contribution [PMID 11080293].
